1-deoxy-D-xylulose 5-phosphate biosynthesis in Phaeovulum vinaykumarii

Class: Metabolic intermediate biosynthesis. Proteins placed by automatic annotation (unreviewed entries).

Sub-pathway: 1-deoxy-D-xylulose 5-phosphate from D-glyceraldehyde 3-phosphate and pyruvate
Step 1 of 1: 1-deoxy-D-xylulose-5-phosphate synthase (EC 2.2.1.7). Genes: dxs (SAMN05421795_101564, A0A1N7K2T0), dxs (SAMN05421795_102103, A0A1N7KS36)
  D-glyceraldehyde 3-phosphate + pyruvate + H(+) = 1-deoxy-D-xylulose 5-phosphate + CO2 [RHEA:12605]
